MapMan bin: Protein modification > phosphorylation > TKL protein kinase superfamily > LRR-XIII protein kinase families > protein kinase (LRR-XIIIa)
Species: Eragrostis curvula
Database: MapMan bin assignment (PLAZA 5.0)
Identifier: 18.4.1.13.1
Parent bin: Protein modification > phosphorylation > TKL protein kinase superfamily > LRR-XIII protein kinase families

Genes assigned to this bin (2):
- EJB05_30203
- EJB05_07238
